Regulon: Cc11_g12850 targets
Species: Coffea canephora
Database: PlantRegMap
Method: promoter scan with the factor's binding motif, no further support

Genes with the motif in their promoter (113):
Cc03_g06310, Cc05_g15060, Cc02_g22900, Cc05_g13270, Cc05_g01600, Cc06_g01780, Cc10_g13020, Cc07_g14040, Cc07_g15840, Cc00_g19870, Cc01_g08290, Cc08_g01190, Cc07_g13270, Cc02_g03670, Cc02_g02410, Cc01_g13250, Cc11_g09920, Cc04_g04750, Cc00_g26060, Cc06_g11600, Cc04_g17260, Cc06_g20500, Cc07_g05130, Cc04_g17150, Cc05_g05460,
Cc02_g35360, Cc08_g07170, Cc02_g32580, Cc09_g09060, Cc06_g05900, Cc04_g11760, Cc09_g08710, Cc00_g10860, Cc02_g10990, Cc01_g15450, Cc00_g29540, Cc01_g08330, Cc09_g05110, Cc02_g14990, Cc00_g08190, Cc07_g12650, Cc00_g18160, Cc01_g03130, Cc03_g02870, Cc11_g01380, Cc05_g14970, Cc02_g03450, Cc00_g25350, Cc10_g04840, Cc03_g00150,
Cc02_g10810, Cc09_g06760, Cc09_g07070, Cc02_g33740, Cc01_g05050, Cc04_g14320, Cc09_g07060, Cc02_g24190, Cc09_g00670, Cc07_g14710, Cc00_g04840, Cc00_g12290, Cc01_g08280, Cc04_g12510, Cc07_g19070, Cc05_g06220, Cc05_g09980, Cc02_g38340, Cc02_g15610, Cc01_g21280, Cc03_g05470, Cc08_g01850, Cc01_g20920, Cc03_g00800, Cc03_g01860,
Cc07_g08790, Cc07_g13310, Cc02_g07090, Cc11_g00110, Cc09_g04290, Cc01_g15420, Cc09_g08520, Cc02_g27300, Cc02_g33600, Cc00_g06990, Cc11_g13980, Cc06_g12380, Cc11_g16640, Cc04_g01210, Cc08_g15530, Cc06_g05490, Cc00_g05790, Cc08_g01580, Cc04_g08940, Cc03_g01900, Cc08_g02840, Cc08_g10420, Cc02_g20470, Cc00_g13040, Cc10_g10700,
Cc04_g06520, Cc00_g32200, Cc06_g02690, Cc01_g16990, Cc01_g06730, Cc05_g11260, Cc11_g04070, Cc05_g13080, Cc07_g06120, Cc01_g08310, Cc07_g04360, Cc10_g07470, Cc00_g10340
